L-threonine degradation via oxydo-reductase pathway in Halobacillus faecis

Class: Amino-acid degradation. Proteins placed by automatic annotation (unreviewed entries).

Sub-pathway: glycine from L-threonine
Step 1 of 2: L-threonine 3-dehydrogenase (EC 1.1.1.103). Genes: tdh (HFA01_23330, A0A511WUN3)
  L-threonine + NAD(+) = (2S)-2-amino-3-oxobutanoate + NADH + H(+) [RHEA:13161]
